One subsystem of Path2Models BMID000000140213, a genome-scale metabolic model of Brucella pinnipedialis (strain NCTC 12890 / BCCN 94-73 / B2/94): 24 reactions and 33 genes.
The model assigns no subsystems; reactions are grouped by the KEGG pathway of their KEGG reaction, so a group may be only a fragment of its pathway. Arrows are two-way because the pipeline did not curate directions.

- H(+) + 2 pyruvate <=> CO(2) + 2-acetyllactate in the intracellular. pyruvate:pyruvate acetaldehydetransferase (decarboxylating) (EC 2.2.1.6, 4.1.3.18), encoded by BPI_I1439 or BPI_I1440 or BPI_II1001 or BPI_II558 or MetaCyc_GJF0_3008_MONOMER or MetaCyc_GJF0_1438_MONOMER or MetaCyc_GJF0_1437_MONOMER.
- H(+) + 2-acetyllactate + NADPH <=> NADP(+) + 2,3-dihydroxy-3-methylbutanoate in the intracellular. 2,3-Dihydroxy-3-methylbutanoate:NADP+ oxidoreductase (isomerizing) (EC 1.1.1.86), encoded by BPI_I1430 or MetaCyc_GJF0_1428_MONOMER.
- 2,3-dihydroxy-3-methylbutanoate <=> H2O + 3-methyl-2-oxobutanoate in the intracellular. 2,3-Dihydroxy-3-methylbutanoate hydro-lyase (EC 4.2.1.9), encoded by BPI_I100 or BPI_II996 or MetaCyc_GJF0_3236_MONOMER or MetaCyc_GJF0_100_MONOMER.
- 3-methyl-2-oxobutanoate + L-glutamate <=> L-valine zwitterion + 2-oxoglutarate in the intracellular. L-Valine:2-oxoglutarate aminotransferase (EC 2.6.1.42, 2.6.1.6), encoded by BPI_II724 or MetaCyc_GJF0_2964_MONOMER.
- (6R)-5,10-methylenetetrahydrofolate + H2O + 3-methyl-2-oxobutanoate <=> (6S)-5,6,7,8-tetrahydrofolate + 2-dehydropantoate in the intracellular. 5,10-Methylenetetrahydrofolate:3-methyl-2-oxobutanoate hydroxymethyltransferase (EC 2.1.2.11), encoded by BPI_I365 or MetaCyc_GJF0_364_MONOMER.
- H(+) + NADPH + 2-dehydropantoate <=> NADP(+) + (R)-pantoate in the intracellular. (R)-Pantoate:NADP+ 2-oxidoreductase (EC 1.1.1.169), no gene assigned.
- H(+) + uracil + NADPH <=> NADP(+) + 5,6-dihydrouracil in the intracellular. 5,6-Dihydrouracil:NADP+ oxidoreductase (EC 1.3.1.1, 1.3.1.2), encoded by MetaCyc_GJF0_316_MONOMER.
- H2O + 5,6-dihydrouracil <=> H(+) + N-carbamoyl-beta-alaninate in the intracellular. 5,6-Dihydrouracil amidohydrolase (EC 3.5.2.2), encoded by BPI_I313 or MetaCyc_GJF0_312_MONOMER.
- 2 H(+) + H2O + N-carbamoyl-beta-alaninate <=> CO(2) + beta-alanine zwitterion + NH4(+) in the intracellular. N-Carbamoyl-beta-alanine amidohydrolase (EC 3.5.1.6), no gene assigned.
- H(+) + diphosphate(3-) + AMP + (R)-pantothenate <=> beta-alanine zwitterion + ATP + (R)-pantoate in the intracellular. (R)-Pantoate:beta-alanine ligase (AMP-forming) (EC 6.3.2.1), encoded by BPI_I364 or MetaCyc_GJF0_363_MONOMER.
- H(+) + L-aspartate(1-) <=> CO(2) + beta-alanine zwitterion in the intracellular. L-aspartate 1-carboxy-lyase (beta-alanine-forming) (EC 4.1.1.11, 4.1.1.15), encoded by BPI_II337.
- H2O + (R)-pantothenate <=> beta-alanine zwitterion + (R)-pantoate in the intracellular. Pantothenate amidohydrolase (EC 3.5.1.22), encoded by BPI_I364.
- H(+) + N-[(R)-4-phosphonatopantothenoyl]-L-cysteinate <=> CO(2) + D-pantetheine 4'-phosphate in the intracellular. N-[(R)-4'-Phosphopantothenoyl]-L-cysteine carboxy-lyase (EC 4.1.1.36), encoded by BPI_II1120 or MetaCyc_GJF0_3360_MONOMER.
- H(+) + D-pantetheine 4'-phosphate + ADP <=> pantetheine + ATP in the intracellular. ATP:pantothenate 4'-phosphotransferase (EC 2.7.1.33, 2.7.1.34), encoded by BPI_I2145.
- H(+) + ATP + D-pantetheine 4'-phosphate <=> diphosphate(3-) + 3'-dephospho-CoA(2-) in the intracellular. ATP:pantetheine-4'-phosphate adenylyltransferase (EC 2.7.7.3), encoded by BPI_I1142 or MetaCyc_GJF0_1140_MONOMER.
- H(+) + CoA + ADP <=> ATP + 3'-dephospho-CoA(2-) in the intracellular. ATP:dephospho-CoA 3'-phosphotransferase (EC 2.7.1.24), encoded by BPI_I2128 or MetaCyc_GJF0_2126_MONOMER.
- H2O + 3'-dephospho-CoA(2-) <=> 2 H(+) + AMP + D-pantetheine 4'-phosphate in the intracellular. Dephospho-CoA nucleotidohydrolase (EC 3.6.1.9), encoded by BPI_I1142.
- H2O + holo-[acyl-carrier protein] <=> apo-[acyl-carrier protein] + D-pantetheine 4'-phosphate in the intracellular. [Acyl-carrier-protein] 4'-pantetheine-phosphohydrolase (EC 3.1.4.14), no gene assigned.
- CoA + apo-[acyl-carrier protein] <=> adenosine 3',5'-bisphosphate + holo-[acyl-carrier protein] in the intracellular. CoA:apo-[acyl-carrier-protein] pantetheinephosphotransferase (EC 2.7.8.-, 2.7.8.7), encoded by BPI_I694 or MetaCyc_GJF0_691_MONOMER.
- H(+) + diphosphate(3-) + AMP + N-[(R)-4-phosphonatopantothenoyl]-L-cysteinate <=> ATP + (R)-4'-phosphopantothenate + L-cysteine zwitterion in the intracellular. (R)-4'-Phosphopantothenate:L-cysteine ligase (EC 6.3.2.5), encoded by BPI_II1120.
- (R)-4'-phosphopantothenate + L-cysteine zwitterion + CTP(3-) <=> H(+) + diphosphate(3-) + CMP + N-[(R)-4-phosphonatopantothenoyl]-L-cysteinate in the intracellular. (R)-4'-Phosphopantothenate:L-cysteine ligase (EC 6.3.2.5), encoded by BPI_II1120 or MetaCyc_GJF0_3360_MONOMER.
- H(+) + N-[(R)-4-phosphonatopantothenoyl]-L-cysteinate + ADP <=> ATP + N-[(R)-pantothenoyl]-L-cysteinate in the intracellular. ATP:pantothenate 4'-phosphotransferase (EC 2.7.1.33), encoded by BPI_I2145.
- H(+) + (R)-4'-phosphopantothenate + ADP <=> ATP + (R)-pantothenate in the intracellular. ATP:pantothenate 4'-phosphotransferase (EC 2.7.1.33), encoded by BPI_I2145 or MetaCyc_GJF0_2143_MONOMER.
- H(+) + NADH(2-) + uracil <=> 5,6-dihydrouracil + NAD(+) in the intracellular. 5,6-Dihydrouracil:NAD+ oxidoreductase (EC 1.3.1.1), encoded by MetaCyc_GJF0_316_MONOMER.

Genes: BPI_I313, MetaCyc_GJF0_312_MONOMER, BPI_II724, MetaCyc_GJF0_2964_MONOMER, BPI_I100, BPI_II996, MetaCyc_GJF0_3236_MONOMER, MetaCyc_GJF0_100_MONOMER, BPI_I1439, BPI_I1440, BPI_II1001, BPI_II558, MetaCyc_GJF0_3008_MONOMER, MetaCyc_GJF0_1438_MONOMER, MetaCyc_GJF0_1437_MONOMER, BPI_I364, MetaCyc_GJF0_363_MONOMER, BPI_II337, BPI_I2128, MetaCyc_GJF0_2126_MONOMER, BPI_I694, MetaCyc_GJF0_691_MONOMER, BPI_I2145, BPI_II1120, MetaCyc_GJF0_3360_MONOMER, MetaCyc_GJF0_2143_MONOMER, BPI_I365, MetaCyc_GJF0_364_MONOMER, BPI_I1430, MetaCyc_GJF0_1428_MONOMER, BPI_I1142, MetaCyc_GJF0_1140_MONOMER, MetaCyc_GJF0_316_MONOMER

Subsystem: Pantothenate and CoA biosynthesis